Gut microbiome atlas model msp_1350: Selenocompound metabolism
Organism: unclassified Prevotella (metagenomic species pangenome msp_1350)
5 reactions.
The model file names no subsystems; reactions are grouped by the subsystem or pathway that their identifiers have in BiGG, VMH, KEGG or MetaCyc, so a group may be only a fragment of its pathway.

reaction | equation | compartment | EC | gene rule | PMID
ATP:selenide, water phosphotransferase | H2O + ATP + Selenide <=> Phosphate + AMP + 2 H+ + Selenophosphate | cytosol | 2.7.9.3 | - | -
Selenomethionine methanethiol-lyase (deaminating) | H2O + Selenomethionine <=> NH3 + 2-Oxobutyrate + Methaneselenol | cytosol | 4.4.1.11 | - | -
O-Succinyl-L-homoserine succinate-lyase (adding cysteine) | Selenocysteine + O-Succinylhomoserine <=> Succinate + H+ + Selenocystathionine | cytosol | 2.5.1.48 | - | -
Selenocystathionine L-homocysteine-lyase (deaminating) | H2O + Selenocystathionine => NH3 + Pyruvate + Selenohomocysteine | cytosol | 4.4.1.8 | - | -
O-Phosphorylhomoserine succinate-lyase (adding cysteine) | Selenocysteine + O-Phosphorylhomoserine <=> Phosphate + H+ + Selenocystathionine | cytosol | 2.5.1.48 | - | -